7,8-dihydroneopterin triphosphate biosynthesis in Galleria mellonella

Class: Cofactor biosynthesis. Proteins placed by automatic annotation (unreviewed entries).

Sub-pathway: 7,8-dihydroneopterin triphosphate from GTP
Step 1 of 1: GTP cyclohydrolase I (EC 3.5.4.16). Genes: LOC113523239 (A0A6J1X9E5)
  GTP + H2O = 7,8-dihydroneopterin 3'-triphosphate + formate + H(+) [RHEA:17473]
